Detoxification

Organism: Daucus carota
Source: Plant Reactome R-DCA-9613003

Inferred computationally, by protein orthology, from the curated rice pathway; names of forms and residue numbers follow that pathway's proteins.

Parent pathway: Metabolism and regulation
Contains the pathways:
- Reactive oxygen species (ROS) homeostasis

Members (sub-pathways included) (18): DCAR_001945, LOC108196193, LOC108200536, LOC108202881, LOC108205033, LOC108207726, LOC108208381, LOC108209733, LOC108212562, LOC108215224, LOC108216240, LOC108219531, LOC108219995, LOC108220279, LOC108222769, LOC108223791, LOC108225295, LOC108226548
Oryza sativa Japonica Group genes: CPK13, CPK5, RBOHE, RBOHF